# Solute transport > primary active transport > V-type ATPase complex > peripheral V1 subcomplex > subunit C

Organism: Galdieria sulphuraria
Source: MapMan bin assignment (Mercator4 X4, Ensembl Plants 39)

Genes assigned to this bin (1):
- Gasu_32160 (V-type H+-transporting ATPase subunit c)

Identifier: 24.1.1.2.3
Parent bin: Solute transport > primary active transport > V-type ATPase complex > peripheral V1 subcomplex
